Proteasomal Pup-dependent pathway in Candidatus Neomicrothrix parvicella RN1

Class: Protein degradation. Proteins placed by automatic annotation (unreviewed entries).

Other members. Genes: pafA (BN381_400041, R4Z1C0), pup (BN381_400046, R4Z1C6)
